Pyridoxine 5'-phosphate biosynthesis in Motilimonas pumila

Class: Cofactor biosynthesis. Proteins placed by automatic annotation (unreviewed entries).

Sub-pathway: pyridoxine 5'-phosphate from D-erythrose 4-phosphate
Step 2 of 5: 4-phosphoerythronate dehydrogenase (EC 1.1.1.290). Genes: pdxB (D1Z90_09870, A0A418YET6)
  4-phospho-D-erythronate + NAD(+) = (R)-3-hydroxy-2-oxo-4-phosphooxybutanoate + NADH + H(+) [RHEA:18829]
Step 3 of 5: phosphoserine transaminase (EC 2.6.1.52). Genes: serC (D1Z90_07240, A0A418YG69)
  O-phospho-L-serine + 2-oxoglutarate = 3-phosphooxypyruvate + L-glutamate [RHEA:14329]
  4-(phosphooxy)-L-threonine + 2-oxoglutarate = (R)-3-hydroxy-2-oxo-4-phosphooxybutanoate + L-glutamate [RHEA:16573]
Step 4 of 5: 4-hydroxythreonine-4-phosphate dehydrogenase (EC 1.1.1.262). Genes: pdxA (D1Z90_18340, A0A418YAC3)
  4-(phosphooxy)-L-threonine + NAD(+) = 3-amino-2-oxopropyl phosphate + CO2 + NADH [RHEA:32275]
Step 5 of 5: pyridoxine 5'-phosphate synthase (EC 2.6.99.2). Genes: pdxJ (D1Z90_03440, A0A418YIU9)
  3-amino-2-oxopropyl phosphate + 1-deoxy-D-xylulose 5-phosphate = pyridoxine 5'-phosphate + phosphate + 2 H2O + H(+) [RHEA:15265]
